Organism: Lotus japonicus
Source: MapMan bin assignment (MapMan store resource 543)

Component (1):
lotjagi3g1v0288700

MapMan bin: Lipid metabolism > glycerolipid metabolism > phosphatidylethanolamine biosynthesis > mitochondrial phosphatidylserine decarboxylation pathway > phosphatidylserine-transfer-dependent route > UPS2-Mdm35 phospholipid transfer complex
Identifier: 5.2.4.3.1.1
Parent bin: Lipid metabolism > glycerolipid metabolism > phosphatidylethanolamine biosynthesis > mitochondrial phosphatidylserine decarboxylation pathway > phosphatidylserine-transfer-dependent route
Child terms with annotated genes: Lipid metabolism > glycerolipid metabolism > phosphatidylethanolamine biosynthesis > mitochondrial phosphatidylserine decarboxylation pathway > phosphatidylserine-transfer-dependent route > UPS2-Mdm35 phospholipid transfer complex > component UPS2 (1)
